Organism: Arabidopsis thaliana
Source: MapMan bin assignment (PLAZA 5.0)

Glutamate family (35):
APG10, AT-HF, AT-IE, AT2G19940, AT2G37500, AT2G42910, AT4G17830, AT4G24830, AT5G10920, ATP-PRT1, ATP-PRT2, CARA, CARB, DELTA-OAT, GAD, GAD2, GAD3, GAD4, GAD5, HDH, HISN5B, HISN6B, HPA1, IGPD, IMPL2,
MBAC1, NAGK, NAGS1, NAGS2, OTC, P5CR, P5CS1, P5CS2, PRS3, WIN1

Aspartate family (56):
ASPGA1, ATMS1, CSR1, ASPGB1, HSK, DHDPS2, MS2, ARD1, BCAT4, AT3G53580, DHDPS1, AT4G34840, AT1G33320, MTO1, AK-HSDH II, ATARD2, BCAT-2, AT3G59890, HMT-1, AT5G12040, MTO2, AT1G50110, AT1G14810, BCAT7, AT2G44040,
CARAB-AK-LYS, ASN1, AK-LYS1, AT3G23940, ASN3, HMT3, MGL, MTK, VAT1, AT3G14390, BCAT-1, HMT2, ASN2, AT5G53850, AGT, AT1G72810, AT2G05830, MMT, BCAT3, MTN1, CBL, AT3G58610, AT5G11880, AT3G20390, ARD4,
AT2G31810, MS3, AK3, ARD3, AK-HSDH I, AGD2

Pyruvate family (22):
AlaAT1, ALAAT2, AT1G50110, AT2G31810, AT2G43090, AT3G23940, AT3G58610, BCAT-1, BCAT-2, BCAT3, BCAT4, BCAT7, CSR1, IIL1, IMD1, IMD2, IMD3, IMS1, IPMI1, IPMI2, MAML-4, VAT1

Serine family (18):
- AT3G19480 (D-3-phosphoglycerate dehydrogenase)
- SERAT3;2 (serine acetyltransferase 3;2)
- SERAT1;1 (serine acetyltransferase 1;1)
- PGDH (D-3-phosphoglycerate dehydrogenase)
- SHM7 (serine hydroxymethyltransferase 7)
- PSAT (phosphoserine aminotransferase)
- SHM6 (serine hydroxymethyltransferase 6)
- OASC (O-acetylserine (thiol) lyase isoform C)
- EDA36 (Pyridoxal phosphate (PLP)-dependent transferases superfamily protein)
- PSP (3-phosphoserine phosphatase)
- SHM4 (serine hydroxymethyltransferase 4)
- ATSERAT3;1 (Trimeric LpxA-like enzymes superfamily protein)
- SERAT2;1 (serine acetyltransferase 2;1)
- AT2G17630 (Pyridoxal phosphate (PLP)-dependent transferases superfamily protein)
- SERAT2;2 (serine acetyltransferase 2;2)
- EDA9 (D-3-phosphoglycerate dehydrogenase)
- OASB (O-acetylserine (thiol) lyase B)
- OASA1 (O-acetylserine (thiol) lyase (OAS-TL) isoform A1)

Shikimate family (42):
- AAT (aspartate aminotransferase)
- ADT1 (arogenate dehydratase 1)
- ADT2 (arogenate dehydratase 2)
- ADT4 (arogenate dehydratase 4)
- ADT5 (arogenate dehydratase 5)
- ADT6 (arogenate dehydratase 6)
- ASA1 (anthranilate synthase alpha subunit 1)
- ASA2 (anthranilate synthase 2)
- ASB1 (anthranilate synthase beta subunit 1)
- AT1G15710 (prephenate dehydrogenase family protein)
- AT1G22410 (Class-II DAHP synthetase family protein)
- AT1G24807 (Glutamine amidotransferase type 1 family protein)
- AT1G24909 (Glutamine amidotransferase type 1 family protein)
- AT1G25083 (Glutamine amidotransferase type 1 family protein)
- AT1G25155 (Glutamine amidotransferase type 1 family protein)
- AT1G48860 (RNA 3'-terminal phosphate cyclase/enolpyruvate transferase, alpha/beta)
- AT2G04400 (Aldolase-type TIM barrel family protein)
- AT2G45300 (RNA 3'-terminal phosphate cyclase/enolpyruvate transferase, alpha/beta)
- AT3G55870 (ADC synthase superfamily protein)
- AT4G02610 (Aldolase-type TIM barrel family protein)
- AT5G34930 (arogenate dehydrogenase)
- AT5G48220 (Aldolase-type TIM barrel family protein)
- AT5G57890 (Glutamine amidotransferase type 1 family protein)
- AT5G66120 (3-dehydroquinate synthase)
- CM1 (chorismate mutase 1)
- CM2 (chorismate mutase 2)
- CM3 (chorismate mutase 3)
- DHS1 (3-deoxy-D-arabino-heptulosonate 7-phosphate synthase 1)
- DHS2 (3-deoxy-d-arabino-heptulosonate 7-phosphate synthase)
- EMB1144 (chorismate synthase, putative / 5-enolpyruvylshikimate-3-phosphate phospholyase)
- MEE32 (dehydroquinate dehydratase, putative / shikimate dehydrogenase)
- PAI1 (phosphoribosylanthranilate isomerase 1)
- PAI2 (phosphoribosylanthranilate isomerase 2)
- PAI3 (phosphoribosylanthranilate isomerase 3)
- PD1 (prephenate dehydratase 1)
- SK1 (shikimate kinase 1)
- SK2 (shikimate kinase 2)
- SKL1 (shikimate kinase like 1)
- TRP1
- TSA1
- TSB1 (tryptophan synthase beta-subunit 1)
- TSB2 (tryptophan synthase beta-subunit 2)

MapMan bin: Amino acid metabolism > biosynthesis
Identifier: 4.1
Parent bin: Amino acid metabolism
Child terms with annotated genes: Amino acid metabolism > biosynthesis > glutamate family (35); Amino acid metabolism > biosynthesis > aspartate family (56); Amino acid metabolism > biosynthesis > pyruvate family (22); Amino acid metabolism > biosynthesis > serine family (18); Amino acid metabolism > biosynthesis > shikimate family (42)
